Organism: Nisaea acidiphila MEBiC11861, genome GCF_024662015.1 (Alphaproteobacteria); 32 of 33 orthologous groups of one pathway present.

- RplA, Ribosomal protein L1 (COG0081): NUH88_RS14675 (WP_257767153.1, 232 aa)
- RplB, Ribosomal protein L2 (COG0090): NUH88_RS14740 (WP_257767163.1, 274 aa)
- RplC, Ribosomal protein L3 (COG0087): NUH88_RS14725 (WP_257767160.1, 271 aa)
- RplD, Ribosomal protein L4 (COG0088): NUH88_RS14730 (WP_257767161.1, 205 aa)
- RplE, Ribosomal protein L5 (COG0094): NUH88_RS14785 (WP_257767171.1, 179 aa)
- RplF, Ribosomal protein L6P/L9E (COG0097): NUH88_RS14800 (WP_257767174.1, 177 aa)
- RplI, Ribosomal protein L9 (COG0359): NUH88_RS18505 (WP_257767989.1, 206 aa)
- RplJ, Ribosomal protein L10 (COG0244): NUH88_RS14680 (WP_257767154.1, 170 aa)
- RplK, Ribosomal protein L11 (COG0080): NUH88_RS14670 (WP_257767152.1, 142 aa)
- RplL, Ribosomal protein L7/L12 (COG0222): NUH88_RS14685 (WP_257767155.1, 126 aa)
- RplM, Ribosomal protein L13 (COG0102): NUH88_RS20870 (WP_257768702.1, 152 aa)
- RplN, Ribosomal protein L14 (COG0093): NUH88_RS14775 (WP_257767169.1, 122 aa)
- RplO, Ribosomal protein L15 (COG0200): NUH88_RS14820 (WP_257767178.1, 167 aa)
- RplP, Ribosomal protein L16/L10AE (COG0197): NUH88_RS14760 (WP_257767166.1, 137 aa)
- RplQ, Ribosomal protein L17 (COG0203): NUH88_RS14850 (WP_257767183.1, 145 aa)
- RplR, Ribosomal protein L18 (COG0256): NUH88_RS14805 (WP_257767175.1, 120 aa)
- RplS, Ribosomal protein L19 (COG0335): NUH88_RS11440 (WP_257766540.1, 136 aa)
- RplT, Ribosomal protein L20 (COG0292): NUH88_RS06445 (WP_257770757.1, 121 aa)
- RplV, Ribosomal protein L22 (COG0091): NUH88_RS14750 (WP_257767164.1, 126 aa)
- RplW, Ribosomal protein L23 (COG0089): NUH88_RS14735 (WP_257767162.1, 109 aa)
- RplX, Ribosomal protein L24 (COG0198): NUH88_RS14780 (WP_257767170.1, 107 aa)
- RplY, Ribosomal protein L25 (general stress protein Ctc) (COG1825): NUH88_RS06135 (WP_257770663.1, 217 aa)
- RpmA, Ribosomal protein L27 (COG0211): NUH88_RS11735 (WP_257766597.1, 88 aa)
- RpmB, Ribosomal protein L28 (COG0227): NUH88_RS08160 (WP_257771291.1, 97 aa)
- RpmC, Ribosomal protein L29 (COG0255): NUH88_RS14765 (WP_257767167.1, 66 aa)
- RpmD, Ribosomal protein L30/L7E (COG1841): NUH88_RS14815 (WP_257767177.1, 69 aa)
- RpmE, Ribosomal protein L31 (COG0254): NUH88_RS08560 (WP_257771404.1, 72 aa)
- RpmF, Ribosomal protein L32 (COG0333): NUH88_RS01905 (WP_028464665.1, 61 aa)
- RpmG, Ribosomal protein L33 (COG0267): NUH88_RS04360 (WP_257770181.1, 55 aa)
- RpmH, Ribosomal protein L34 (COG0230): NUH88_RS09870 (WP_193184514.1, 44 aa)
- RpmI, Ribosomal protein L35 (COG0291): NUH88_RS06450 (WP_257770759.1, 65 aa)
- RpmJ, Ribosomal protein L36 (COG0257): NUH88_RS06250 (WP_193186635.1, 41 aa)
Not found in this genome: RplU (COG0261)

Pathway or system: Ribosome 50S subunit.
